Organism: Carlito syrichta. Proteins placed by automatic annotation (unreviewed entries).

Member: unspecific monooxygenase (EC 1.14.14.1). Genes: CYP2E1 (A0A1U7TY50)
  an organic molecule + reduced [NADPH--hemoprotein reductase] + O2 = an alcohol + oxidized [NADPH--hemoprotein reductase] + H2O + H(+) [RHEA:17149]
  (5Z,8Z,11Z,14Z,17Z)-eicosapentaenoate + reduced [NADPH--hemoprotein reductase] + O2 = 19-hydroxy-(5Z,8Z,11Z,14Z,17Z)-eicosapentaenoate + oxidized [NADPH--hemoprotein reductase] + H2O + H(+) [RHEA:39787]
  (5Z,8Z,11Z)-eicosatrienoate + reduced [NADPH--hemoprotein reductase] + O2 = 19-hydroxy-(5Z,8Z,11Z)-eicosatrienoate + oxidized [NADPH--hemoprotein reductase] + H2O + H(+) [RHEA:50076]
  dodecanoate + reduced [NADPH--hemoprotein reductase] + O2 = 11-hydroxydodecanoate + oxidized [NADPH--hemoprotein reductase] + H2O + H(+) [RHEA:39751]
  (4Z,7Z,10Z,13Z,16Z,19Z)-docosahexaenoate + reduced [NADPH--hemoprotein reductase] + O2 = 21-hydroxy-(4Z,7Z,10Z,13Z,16Z,19Z)-docosahexaenoate + oxidized [NADPH--hemoprotein reductase] + H2O + H(+) [RHEA:50088]
  tetradecanoate + reduced [NADPH--hemoprotein reductase] + O2 = 13-hydroxytetradecanoate + oxidized [NADPH--hemoprotein reductase] + H2O + H(+) [RHEA:50096]
Member. Genes: ACOT11 (A0A3Q0EFU5)
  butanoyl-CoA + H2O = butanoate + CoA + H(+) [RHEA:40111]
Member: acetyl-CoA hydrolase (EC 3.1.2.1). Genes: ACOT12 (A0A1U7TGY6)
  butanoyl-CoA + H2O = butanoate + CoA + H(+) [RHEA:40111]
  acetyl-CoA + H2O = acetate + CoA + H(+) [RHEA:20289]
  hexanoyl-CoA + H2O = hexanoate + CoA + H(+) [RHEA:40115]
Other members. Genes: UBE2V1 (A0A3Q0DWD7)

Pathway: fatty acid metabolism (lipid metabolism) in Carlito syrichta.
